Organism: Etheostoma spectabile. Proteins placed by automatic annotation (unreviewed entries).

Sub-pathway: allantoate from (S)-allantoin
Step 1 of 1: allantoinase (EC 3.5.2.5). Genes: FQN60_009737 (A0A5J5DK12)
  (S)-allantoin + H2O = allantoate + H(+) [RHEA:17029]

Pathway: (S)-allantoin degradation (nitrogen metabolism) in Etheostoma spectabile.
